Gluconeogenesis in Pseudoteredinibacter isoporae

Class: Carbohydrate biosynthesis. Proteins placed by automatic annotation (unreviewed entries).

Member: glucose-6-phosphate isomerase (EC 5.3.1.9). Genes: pgi (HNR48_000295, A0A7X0JPP6), pgi (HNR48_001253, A0A7X0JT63)
  alpha-D-glucose 6-phosphate = beta-D-fructose 6-phosphate [RHEA:11816]
Member: triose-phosphate isomerase (EC 5.3.1.1). Genes: tpiA (HNR48_001490, A0A7X0JS95)
  D-glyceraldehyde 3-phosphate = dihydroxyacetone phosphate [RHEA:18585]
Member: phosphoenolpyruvate carboxykinase (ATP) (EC 4.1.1.49). Genes: pckA (HNR48_000845, A0A7X0JR10)
  oxaloacetate + ATP = phosphoenolpyruvate + ADP + CO2 [RHEA:18617]
